Organism: Pseudocohnilembus persalinus. Proteins placed by automatic annotation (unreviewed entries).

Member: tRNA (guanine(46)-N(7))-methyltransferase (EC 2.1.1.33). Genes: PPERSA_03572 (A0A0V0QQ65)
  guanosine(46) in tRNA + S-adenosyl-L-methionine = N(7)-methylguanosine(46) in tRNA + S-adenosyl-L-homocysteine [RHEA:42708]

Pathway: N(7)-methylguanine-tRNA biosynthesis (trna modification) in Pseudocohnilembus persalinus.
